Phenylalanine, tyrosine and tryptophan biosynthesis - Mycobacterium spongiae
KEGG pathway mspg00400
Organism: Mycobacterium spongiae (Prokaryotes > Bacteria > Actinomycetota > Mycobacterium)
The steps and any description are KEGG's general ones. This genome's genes are matched to them by orthology.
Class: Metabolism > Amino acid metabolism

[Shikimate pathway, phosphoenolpyruvate + erythrose-4P => chorismate (module M00022, partly present)]
1. Phosphoenolpyruvate + D-Erythrose 4-phosphate => 2-Dehydro-3-deoxy-D-arabino-heptonate 7-phosphate. Phosphoenolpyruvate + D-Erythrose 4-phosphate + H2O <=> 2-Dehydro-3-deoxy-D-arabino-heptonate 7-phosphate + Orthophosphate (R01826, EC 2.5.1.54). Catalysed by 3-deoxy-7-phosphoheptulonate synthase: F6B93_13525.
2. 2-Dehydro-3-deoxy-D-arabino-heptonate 7-phosphate => 3-Dehydroquinate. 2-Dehydro-3-deoxy-D-arabino-heptonate 7-phosphate <=> 3-Dehydroquinate + Orthophosphate (R03083, EC 4.2.3.4). Catalysed by 3-dehydroquinate synthase: F6B93_08955.
3. 3-Dehydroquinate <=> 3-Dehydroshikimate. 3-Dehydroquinate <=> 3-Dehydroshikimate + H2O (R03084, EC 4.2.1.10). Catalysed by 3-dehydroquinate dehydratase II: aroQ (F6B93_08960).
4. 3-Dehydroshikimate <=> Shikimate. Reaction R02413. No gene is listed for this step.
5. Shikimate => Shikimate 3-phosphate. ATP + Shikimate <=> ADP + Shikimate 3-phosphate (R02412, EC 2.7.1.71). Catalysed by shikimate kinase: F6B93_08950.
6. Shikimate 3-phosphate <=> 5-O-(1-Carboxyvinyl)-3-phosphoshikimate. Phosphoenolpyruvate + Shikimate 3-phosphate <=> Orthophosphate + 5-O-(1-Carboxyvinyl)-3-phosphoshikimate (R03460, EC 2.5.1.19). Catalysed by 3-phosphoshikimate 1-carboxyvinyltransferase: aroA (F6B93_05645).
7. 5-O-(1-Carboxyvinyl)-3-phosphoshikimate => Chorismate. 5-O-(1-Carboxyvinyl)-3-phosphoshikimate <=> Chorismate + Orthophosphate (R01714, EC 4.2.3.5). Catalysed by chorismate synthase: aroC (F6B93_08945).

[Tryptophan biosynthesis, chorismate => tryptophan (module M00023, partly present)]
1. Chorismate => Anthranilate. Chorismate + Ammonia <=> Anthranilate + Pyruvate + H2O (R00985, EC 4.1.3.27). Catalysed by anthranilate synthase component I: F6B93_10050. Alternatively: Chorismate + L-Glutamine <=> Anthranilate + Pyruvate + L-Glutamate (R00986, EC 4.1.3.27). Catalysed by anthranilate synthase component I: F6B93_10050.
2. Anthranilate <=> N-(5-Phospho-D-ribosyl)anthranilate. N-(5-Phospho-D-ribosyl)anthranilate + Diphosphate <=> Anthranilate + 5-Phospho-alpha-D-ribose 1-diphosphate (R01073, EC 2.4.2.18). Catalysed by anthranilate phosphoribosyltransferase: trpD (F6B93_13595).
3. N-(5-Phospho-D-ribosyl)anthranilate <=> 1-(2-Carboxyphenylamino)-1-deoxy-D-ribulose 5-phosphate (R03509, EC 5.3.1.24). Catalysed by phosphoribosylanthranilate isomerase: F6B93_12255; phosphoribosyl isomerase A: priA (F6B93_10020).
4. 1-(2-Carboxyphenylamino)-1-deoxy-D-ribulose 5-phosphate <=> Indoleglycerol phosphate. 1-(2-Carboxyphenylamino)-1-deoxy-D-ribulose 5-phosphate <=> Indoleglycerol phosphate + CO2 + H2O (R03508, EC 4.1.1.48). Catalysed by indole-3-glycerol phosphate synthase: trpC (F6B93_10060).
5. Indoleglycerol phosphate <=> L-Tryptophan. L-Serine + Indoleglycerol phosphate <=> L-Tryptophan + D-Glyceraldehyde 3-phosphate + H2O (R02722, EC 4.2.1.20). Catalysed by tryptophan synthase alpha chain: F6B93_10070; tryptophan synthase beta chain: trpB (F6B93_10065).

[Phenylalanine biosynthesis, chorismate => phenylpyruvate => phenylalanine (module M00024, partly present)]
1. Chorismate <=> Prephenate (R01715, EC 5.4.99.5). Catalysed by chorismate mutase: F6B93_11500, F6B93_18360.
2. Prephenate => Phenylpyruvate. Prephenate <=> Phenylpyruvate + H2O + CO2 (R01373, EC 4.2.1.51). Catalysed by prephenate dehydratase: pheA (F6B93_22065).
3. Phenylpyruvate <=> L-Phenylalanine. L-Phenylalanine + 2-Oxoglutarate <=> Phenylpyruvate + L-Glutamate (R00694, EC 2.6.1.9). Catalysed by histidinol-phosphate aminotransferase: F6B93_10005, F6B93_13860, F6B93_21740.

[Tyrosine biosynthesis, chorismate => HPP => tyrosine (module M00025, partly present)]
1. Chorismate <=> Prephenate. Reaction R01715 (F6B93_11500, F6B93_18360), as in step 1 of module M00024.
2. Prephenate <=> 3-(4-Hydroxyphenyl)pyruvate. Prephenate + NAD+ <=> 3-(4-Hydroxyphenyl)pyruvate + CO2 + NADH + H+ (R01728, EC 1.3.1.12). Catalysed by prephenate dehydrogenase: F6B93_21595.
3. 3-(4-Hydroxyphenyl)pyruvate <=> L-Tyrosine. L-Tyrosine + 2-Oxoglutarate <=> 3-(4-Hydroxyphenyl)pyruvate + L-Glutamate (R00734, EC 2.6.1.9). Catalysed by histidinol-phosphate aminotransferase: F6B93_10005, F6B93_13860, F6B93_21740.

[Further reactions]
  L-Arogenate => L-Phenylalanine. L-Arogenate <=> L-Phenylalanine + H2O + CO2 (R00691, EC 4.2.1.51). Catalysed by prephenate dehydratase: pheA.
  Indoleglycerol phosphate <=> Indole. Indoleglycerol phosphate <=> Indole + D-Glyceraldehyde 3-phosphate (R02340, EC 4.2.1.20). Catalysed by tryptophan synthase alpha chain: F6B93_10070; tryptophan synthase beta chain: trpB.
  Indole => L-Tryptophan. L-Serine + Indole <=> L-Tryptophan + H2O (R00674, EC 4.2.1.20). Catalysed by tryptophan synthase alpha chain: F6B93_10070; tryptophan synthase beta chain: trpB.

[Compounds on the reference map, across all species]
Phosphoenolpyruvate; L-Tryptophan; L-Phenylalanine; L-Tyrosine; Anthranilate; 5-Phospho-alpha-D-ribose 1-diphosphate; Phenylpyruvate; 3,4-Dihydroxybenzoate; Chorismate; Prephenate; D-Erythrose 4-phosphate; Quinate; D-Fructose 1,6-bisphosphate; L-Aspartate 4-semialdehyde; Indole; Shikimate; 3-Hydroxybenzoate; L-Arogenate; 3-Dehydroquinate; D-Fructose 1-phosphate; 3-(4-Hydroxyphenyl)pyruvate; 5-O-(1-Carboxyvinyl)-3-phosphoshikimate; 1-(2-Carboxyphenylamino)-1-deoxy-D-ribulose 5-phosphate; 3-Dehydroshikimate; Shikimate 3-phosphate; Indoleglycerol phosphate; N-(5-Phospho-D-ribosyl)anthranilate; 2-Dehydro-3-deoxy-D-arabino-heptonate 7-phosphate; 6-Deoxy-5-ketofructose 1-phosphate; 2-Amino-3,7-dideoxy-D-threo-hept-6-ulosonic acid; L-Homophenylalanine; 2-Oxo-4-phenylbutyric acid; 2-Benzylmalic acid; 3-Benzylmalic acid; (4R,5R)-4,5-Dihydroxycyclohexa-1(6),2-diene-1-carboxylate

[Related pathways]
  Glycolysis / Gluconeogenesis; Pentose phosphate pathway; Ubiquinone and other terpenoid-quinone biosynthesis; Tyrosine metabolism; Phenylalanine metabolism; Benzoate degradation; Tryptophan metabolism; Carbon fixation by Calvin cycle; Folate biosynthesis; Biosynthesis of siderophore group nonribosomal peptides; Biosynthesis of enediyne antibiotics
